Aromatic amino acid biosynthesis in Terribacillus goriensis MP602

Genome GCF_000725365.1 (Bacilli); 19 of 23 orthologous groups present.

- AroGA, 3-deoxy-D-arabino-heptulosonate 7-phosphate (DAHP) synthase (COG2876; EC 2.5.1.54): GZ22_RS10640 (WP_038562289.1, 364 aa), GZ22_RS14440 (WP_038563948.1, 353 aa)
- AroB, 3-dehydroquinate synthetase (COG0337; EC 4.2.3.4): GZ22_RS08045 (WP_038560895.1, 359 aa)
- AroD, 3-dehydroquinate dehydratase (COG0710; EC 4.2.1.10): GZ22_RS09990 (WP_038561916.1, 250 aa)
- AroQ, 3-dehydroquinate dehydratase (COG0757; EC 4.2.1.10): GZ22_RS08695 (WP_093879611.1, 142 aa)
- AroE, Shikimate 5-dehydrogenase (COG0169; EC 1.1.1.25): GZ22_RS09215 (WP_038561498.1, 278 aa), GZ22_RS09985 (WP_038561913.1, 298 aa)
- AroK, Shikimate kinase (COG0703; EC 2.7.1.71): GZ22_RS01015 (WP_038565374.1, 186 aa)
- AroA, 5-enolpyruvylshikimate-3-phosphate synthase (COG0128; EC 2.5.1.19): GZ22_RS08025 (WP_038565795.1, 429 aa)
- AroC, Chorismate synthase (COG0082; EC 4.2.3.5): GZ22_RS08050 (WP_038560898.1, 388 aa)
- PheA, Chorismate mutase (COG1605; EC 5.4.99.5): GZ22_RS10640 (WP_038562289.1, 364 aa)
- AroH, Chorismate mutase AroH (COG4401; EC 5.4.99.5): GZ22_RS08040 (WP_038560892.1, 124 aa)
- PheA2, Prephenate dehydratase (COG0077; EC 4.2.1.51): GZ22_RS09485 (WP_038561640.1, 287 aa)
- TyrA, Prephenate dehydrogenase (COG0287; EC 1.3.1.12): GZ22_RS08030 (WP_038560887.1, 365 aa)
- TrpE, Anthranilate/para-aminobenzoate synthases component I (COG0147): GZ22_RS03275 (WP_038558617.1, 577 aa), GZ22_RS14240 (WP_174416617.1, 467 aa)
- PabA, Anthranilate/para-aminobenzoate synthase component II (glutamine amidotransferase) (COG0512): GZ22_RS14245 (WP_038563862.1, 200 aa)
- TrpD, Anthranilate phosphoribosyltransferase glycosyltransferase domain (COG0547; EC 2.4.2.18): GZ22_RS14250 (WP_038563864.1, 339 aa)
- TrpF, Phosphoribosylanthranilate isomerase (COG0135; EC 5.3.1.24): GZ22_RS18650 (WP_038563870.1, 202 aa)
- TrpC, Indole-3-glycerol phosphate synthase (COG0134; EC 4.1.1.48): GZ22_RS18645 (WP_164072091.1, 260 aa)
- TrpA, Tryptophan synthase alpha chain (COG0159; EC 4.2.1.20): GZ22_RS14270 (WP_038563872.1, 259 aa)
- TrpB, Tryptophan synthase beta chain (COG0133; EC 4.2.1.20): GZ22_RS14265 (WP_038566139.1, 401 aa)
Not found in this genome: AroG1 (COG0722), AroG2 (COG3200), AroK2 (COG1685), TrpB2 (COG1350)
